Vitamins and Cofactor Biosynthesis in Arthrobacter enclensis NIO 1008
Subsystem of EMBL GEMs Arthrobacter enclensis NIO 1008, a genome-scale metabolic model of Arthrobacter enclensis NIO 1008. It holds 5 reactions and 5 genes.
The model file names no subsystems; reactions are grouped by the subsystem or pathway that their identifiers have in BiGG, VMH, KEGG or MetaCyc, so a group may be only a fragment of its pathway.

- CoA + H2O -> 2 H+ + Pantetheine 4'-phosphate + Adenosine 3',5'-bisphosphate in the cytosol. Acyl Carrier Protein Synthase (EC 3.6.1.-), encoded by WP_058266145.1.
- 2-C-methyl-D-erythritol 2,4-cyclodiphosphate + H+ + Ferredoxin (reduced form 4:2) -> 1-hydroxy-2-methyl-2-(E)-butenyl 4-diphosphate + H2O + Ferredoxin (oxidized form 4:2) in the cytosol. 2C-methyl-D-erythritol 2,4 cyclodiphosphate dehydratase, encoded by WP_058269137.1.
- D-4'-Phosphopantothenate + CTP + L-Cysteine -> N-((R)-4-Phosphopantothenoyl)-L-cysteine + CDP + H+ + Phosphate in the cytosol. Phosphopantothenate-cysteine ligase (EC 6.3.2.5), encoded by WP_058267403.1.
- 3 Menaquinone 8 + Protoporphyrinogen IX -> 3 Menaquinol 8 + Protoporphyrin in the cytosol. Protoporphyrinogen oxidase (anaerobic, menaquinone), encoded by WP_058269784.1.
- 3 FAD + Protoporphyrinogen IX -> 3 FADH2 + Protoporphyrin in the cytosol. Protoporphyrinogen oxidase (anaerobic, FAD), encoded by WP_058267941.1.